Proline degradation in Enterobacter cloacae sub cloacae ATCC 13047

Genome GCF_000025565.1 (Gammaproteobacteria); 2 of 2 orthologous groups present.

- AdhE, Succinate-semialdehyde dehydrogenase (COG1012; EC 1.2.1.16): ECL_RS00850 (WP_013094940.1, 512 aa), ECL_RS03500 (WP_013095426.1, 471 aa), ECL_RS03560 (WP_013095438.1, 456 aa), ECL_RS03645 (WP_013095454.1, 488 aa), ECL_RS08030 (WP_013096268.1, 892 aa), ECL_RS09125 (WP_013096477.1, 474 aa), ECL_RS09795 (WP_013096612.1, 462 aa), ECL_RS10585 (WP_013096762.1, 679 aa), ECL_RS10620 (WP_013096768.1, 499 aa), ECL_RS10935 (WP_013096836.1, 497 aa), ECL_RS12000 (WP_013097030.1, 495 aa), ECL_RS15380 (WP_013097648.1, 490 aa), ECL_RS18945 (WP_013098259.1, 501 aa), ECL_RS21205 (WP_013098642.1, 489 aa), ECL_RS23050 (WP_013098976.1, 484 aa)
  (1) succinate semialdehyde + NADP(+) + H2O = succinate + NADPH + 2 H(+). (2) succinate semialdehyde + NAD(+) + H2O = succinate + NADH + 2 H(+)
- PutA, Proline dehydrogenase (COG0506; EC 1.5.5.2): ECL_RS12850 (WP_013097190.1, 1320 aa)
  L-proline + a quinone = (S)-1-pyrroline-5-carboxylate + a quinol + H(+)
